Quorum sensing - Candidatus Zinderia insecticola
KEGG pathway zin02024
Organism: Candidatus Zinderia insecticola (Prokaryotes > Bacteria > Betaproteobacteria > Zinderia)
Derived from the reference map by orthology, which does not show that the pathway is active here.
Only part of this genome's gene assignments is listed here.
Class: Cellular Processes > Cellular community - prokaryotes

## Genes
- ribA (ZICARI_166): GTP cyclohydrolase II [K01497; EC 3.5.4.25]
- trpE (ZICARI_172): anthranilate synthase component I [K01657; EC 4.1.3.27]
- trpG (ZICARI_020): anthranilate synthase component II [K01658; EC 4.1.3.27]
- secY (ZICARI_201): preprotein translocase subunit SecY [K03076]
- ribD (ZICARI_011): diaminohydroxyphosphoribosylaminopyrimidine deaminase / 5-amino-6-(5-phosphoribosylamino)uracil reductase [K11752; EC 3.5.4.26, 1.1.1.193]
